Organism: Apis cerana. Proteins placed by automatic annotation (unreviewed entries).

Other members. Genes: ACCB00874.1 (V9IDC7)

Pathway: heparan sulfate biosynthesis (glycan metabolism) in Apis cerana.
